A KEGG organism pathway
Organism: Solenopsis invicta (red fire ant) (Eukaryotes > Animals > Insects > Hymenoptera)
The steps and any description are KEGG's general ones. This genome's genes are matched to them by orthology.

Genes:
- Sec61alpha (105207861): protein transport protein Sec61 subunit alpha [K10956]
- Sec61beta (105195581): protein transport protein Sec61 subunit beta [K09481]
- 105197298: protein transport protein Sec61 subunit gamma [K07342]
- Trp1 (105202572): translocation protein SEC62 [K12275]
- Sec63 (105197685): translocation protein SEC63 homolog [K09540]
- Rpn1 (105193741): dolichyl-diphosphooligosaccharide--protein glycosyltransferase subunit 1 [K12666]
- OstDelta (105196227): dolichyl-diphosphooligosaccharide--protein glycosyltransferase subunit 2 [K12667]
- Dad1 (113006056): dolichyl-diphosphooligosaccharide--protein glycosyltransferase subunit DAD1 [K12668]
- Ost48 (105199445): dolichyl-diphosphooligosaccharide--protein glycosyltransferase 48 kDa subunit [K12670]
- 105197319: dolichyl-diphosphooligosaccharide--protein glycosyltransferase subunit 4 [K00730]
- Stt3A (105205021): dolichyl-diphosphooligosaccharide--protein glycosyltransferase subunit STT3A [K07151; EC 2.4.99.18]
- Stt3B (105205598): dolichyl-diphosphooligosaccharide--protein glycosyltransferase subunit STT3B isoform X1 [K07151; EC 2.4.99.18]
- Ostgamma (105192826): tumor suppressor candidate 3 isoform X1 [K19478]
- 105196541: oligosaccharyltransferase complex subunit OSTC [K26501]
- kud (105204854): transmembrane protein 258 [K26502]
- 105196331: protein KRTCAP2 homolog [K28202]
- GCS1 (105201295): mannosyl-oligosaccharide glucosidase GCS1 isoform X1 [K01228; EC 3.2.1.106]
- Sil1 (105193678): nucleotide exchange factor Sil1 isoform X1 [K14001]
- Grp170 (105208003): hypoxia up-regulated protein 1 isoform X1 [K09486]
- Hsc70-3 (105201924): endoplasmic reticulum chaperone BiP isoform X1 [K09490; EC 5.6.1.10]
- shv (105208073): dnaJ homolog shv [K09517]
- 105193530: dnaJ homolog subfamily [K09521]

This pathway is Protein processing in endoplasmic reticulum - Solenopsis invicta (red fire ant).
KEGG pathway soc04141
Class: Genetic Information Processing > Folding, sorting and degradation
